Organism: Salegentibacter salegens. Proteins placed by automatic annotation (unreviewed entries).

Sub-pathway: CMP-3-deoxy-D-manno-octulosonate from 3-deoxy-D-manno-octulosonate and CTP
Step 1 of 1: 3-deoxy-manno-octulosonate cytidylyltransferase (EC 2.7.7.38). Genes: kdsB (SAMN05878281_0992, A0A1M7JJ86)
  3-deoxy-alpha-D-manno-oct-2-ulosonate + CTP = CMP-3-deoxy-beta-D-manno-octulosonate + diphosphate [RHEA:23448]

Pathway: CMP-3-deoxy-D-manno-octulosonate biosynthesis (nucleotide-sugar biosynthesis) in Salegentibacter salegens.
